Organism: Amborella trichopoda
Source: MapMan bin assignment (PLAZA 5.0)

Genes assigned to this bin (4):
ATR0618G213 ATR0807G013 ATR0980G003 ATR1132G030

MapMan bin: Vesicle trafficking > post-Golgi trafficking > vesicle tethering > RAB5-RAB7-dependent pathway > small GTPase (RAB5)
Identifier: 22.3.4.5.1
Parent bin: Vesicle trafficking > post-Golgi trafficking > vesicle tethering > RAB5-RAB7-dependent pathway
